Organism: Spirodela polyrhiza
Source: MapMan bin assignment (MapMan store resource 545)

Genes assigned to this bin (1):
- spipo8g0022000

MapMan bin: Lipid metabolism > phytosterol metabolism > phytosterol homeostasis > regulatory protein (HISE1)
Identifier: 5.5.5.1
Parent bin: Lipid metabolism > phytosterol metabolism > phytosterol homeostasis
